Pathway: Selenocompound metabolism - Chlorobaculum tepidum
KEGG pathway cte00450
Organism: Chlorobaculum tepidum (Prokaryotes > Bacteria > Chlorobiota > Chlorobaculum)
Derived from the reference map by orthology, which does not show that the pathway is active here.
Class: Metabolism > Metabolism of other amino acids

Reactions:
Selenate => Adenylyl selenate. ATP + Selenate <=> Diphosphate + Adenylyl selenate (R04929, EC 2.7.7.4). Catalysed by sulfate adenylyltransferase: sat (CT0862).
L-Selenocysteine => L-Selenocystathionine. O-Phosphorylhomoserine + L-Selenocysteine <=> L-Selenocystathionine + Orthophosphate (R04944, EC 2.5.1.48). Catalysed by cystathionine gamma-synthase: CT0701.
Selenohomocysteine => L-Selenomethionine. Selenohomocysteine + 5-Methyltetrahydropteroyltri-L-glutamate <=> L-Selenomethionine + Tetrahydropteroyltri-L-glutamate (R09365, EC 2.1.1.13). Catalysed by 5-methyltetrahydrofolate--homocysteine methyltransferase: metH (CT1857).
L-Selenomethionine => Selenomethionyl-tRNA(Met). ATP + L-Selenomethionine + tRNA(Met) <=> AMP + Diphosphate + Selenomethionyl-tRNA(Met) (R04773, EC 6.1.1.10). Catalysed by methionyl-tRNA synthetase: metG (CT0969).
L-Selenocysteine => L-Selenocystathionine. O-Succinyl-L-homoserine + L-Selenocysteine <=> L-Selenocystathionine + Succinate (R04946, EC 2.5.1.48). Catalysed by cystathionine gamma-synthase: CT0701.
Selenite => Hydrogen selenide. Hydrogen selenide + 3 NADP+ + 3 H2O <=> Selenite + 3 NADPH + 5 H+ (R03596, EC 1.8.1.9). Catalysed by thioredoxin reductase (NADPH): trxB (CT0842), CT1512.
Methylselenic acid => Methaneselenol. 2 NADPH + 2 H+ + Methylselenic acid <=> 2 NADP+ + 2 H2O + Methaneselenol (R09372, EC 1.8.1.9). Catalysed by thioredoxin reductase (NADPH): trxB, CT1512.
